Vesicle trafficking > endomembrane trafficking > protein recycling > AP-5 cargo adaptor complex > AP5M medium mu subunit
Arabidopsis thaliana, MapMan bin assignment (Mercator4 X4, Ensembl Plants 39)

Identifier: 22.6.5.4.3
Parent bin: Vesicle trafficking > endomembrane trafficking > protein recycling > AP-5 cargo adaptor complex

Genes assigned to this bin (1):
- AT2G20790 (clathrin adaptor complexes medium subunit family protein)
